Pathway: Nucleotide excision repair - Owariibacterium komagatae
KEGG pathway oko03420
Organism: Owariibacterium komagatae (Prokaryotes > Bacteria > Clostridia > Owariibacterium)
Genes are placed on KEGG's reference pathway by orthology. The organism may not use every step.
Only part of this genome's gene assignments is listed here.
Class: Genetic Information Processing > Replication and repair

Nucleotide excision repair (NER) is a mechanism to recognize and repair bulky DNA damage caused by compounds, environmental carcinogens, and exposure to UV-light. In humans hereditary defects in the NER pathway are linked to at least three diseases: xeroderma pigmentosum (XP), Cockayne syndrome (CS), and trichothiodystrophy (TTD). The repair of damaged DNA involves at least 30 polypeptides within two different sub-pathways of NER known as transcription-coupled repair (TCR-NER) and global genome repair (GGR-NER). TCR refers to the expedited repair of lesions located in the actively transcribed strand of genes by RNA polymerase II (RNAP II). In GGR-NER the first step of damage recognition involves XPC-hHR23B complex together with XPE complex (in prokaryotes, uvrAB complex). The following steps of GGR-NER and TCR-NER are similar.

## Genes
polA (Ruko_13690): DNA polymerase I [K02335; EC 2.7.7.7]
pcrA_1 (Ruko_00570): ATP-dependent DNA helicase UvrD/PcrA/SRS2 [K03657; EC 5.6.2.4]
pcrA_2 (Ruko_02420): ATP-dependent DNA helicase UvrD/PcrA/SRS2 [K03657; EC 5.6.2.4]
uvrA (Ruko_05760): excinuclease ABC subunit A [K03701]
uvrB (Ruko_05750): excinuclease ABC subunit B [K03702]
uvrC (Ruko_34180): excinuclease ABC subunit C [K03703]
mfd (Ruko_17180): transcription-repair coupling factor (superfamily II helicase) [K03723; EC 5.6.2.4]
